Carbamoyl phosphate degradation in Exiguobacterium sp. AT1b

Class: Metabolic intermediate metabolism. Proteins placed by automatic annotation (unreviewed entries).

Sub-pathway: CO(2) and NH(3) from carbamoyl phosphate
Step 1 of 1: carbamate kinase (EC 2.7.2.2). Genes: EAT1b_1474 (C4KZ87)
  hydrogencarbonate + NH4(+) + ATP = carbamoyl phosphate + ADP + H2O + H(+) [RHEA:10152]
